Pathway: Ether lipid metabolism - Streptomyces parvulus
KEGG pathway spav00565
Organism: Streptomyces parvulus (Prokaryotes > Bacteria > Actinomycetota > Streptomyces)
Genes are placed on KEGG's reference pathway by orthology. The organism may not use every step.
Class: Metabolism > Lipid metabolism

Reactions
O-1-Alk-1-enyl-2-acyl-sn-glycero-3-phosphoethanolamine => 1-Alkenyl-2-acylglycerol. O-1-Alk-1-enyl-2-acyl-sn-glycero-3-phosphoethanolamine + H2O <=> 1-Alkenyl-2-acylglycerol + Ethanolamine phosphate (R07381, EC 3.1.4.3). Catalysed by phospholipase C: Spa2297_27835.
Acylglycerone phosphate => O-Alkylglycerone phosphate. Acylglycerone phosphate + Long-chain alcohol <=> O-Alkylglycerone phosphate + Long-chain acid anion (R04311, EC 2.5.1.26). Catalysed by alkyldihydroxyacetonephosphate synthase: Spa2297_30335, Spa2297_31545.
